Organism: Rattus norvegicus (translated from human by orthology)
Evidence: text mining, prediction, high-throughput screens or automatic expansion of pathway diagrams; not curated as such by hand

Text-mined or predicted regulation:
Transcription factors without a cited paper, each regulates transcription of [this gene product]: A0A8I5ZMQ8, Ets1, Gata3, Hnf4a, Spi1 [PAZAR, DoRothEA confidence D]; A6JL60, Sp2 [ENCODE-proximal]

Target: A6KN76
Identifier: A6KN76